Aminobenzoate degradation - Altererythrobacter rubellus
KEGG pathway arue00627
Organism: Altererythrobacter rubellus (Prokaryotes > Bacteria > Alphaproteobacteria > Altererythrobacter)
Derived from the reference map by orthology, which does not show that the pathway is active here.
Only part of this genome's gene assignments is listed here.
Class: Metabolism > Xenobiotics biodegradation and metabolism

Reactions:
  Crotonoyl-CoA => (S)-3-Hydroxybutanoyl-CoA. (S)-3-Hydroxybutanoyl-CoA <=> Crotonoyl-CoA + H2O (R03026, EC 4.2.1.17). Catalysed by enoyl-CoA hydratase: QQX03_00450.
